One subsystem of EMBL GEMs Legionella birminghamensis CDC 1407 AL 14, a genome-scale metabolic model of Legionella birminghamensis CDC 1407 AL 14: 4 reactions and 2 genes.
The model file names no subsystems; reactions are grouped by the subsystem or pathway that their identifiers have in BiGG, VMH, KEGG or MetaCyc, so a group may be only a fragment of its pathway.

1. 2-oxoglutarate synthase (rev), EC 1.2.7.3
   2-Oxoglutarate + CoA + H+ + Oxidized ferredoxin -> CO2 + Succinyl-CoA + Reduced ferredoxin  (cytosol)

2. Pyruvate carboxylase, EC 6.4.1.1
   ATP + Bicarbonate + Pyruvate -> ADP + H+ + Oxaloacetate + Phosphate  (cytosol)
   Genes: WP_058523831.1

3. Pyruvate dehydrogenase (dihydrolipoamide dehydrogenase) reversible, EC 1.8.1.4
   NAD+ + Dihydrolipoamide -> H+ + NADH + Lipoamide  (cytosol)

4. Oxoglutarate dehydrogenase (lipoamide), EC 1.2.4.2
   2-Oxoglutarate + H+ + Lipoamide <-> CO2 + S Succinyldihydrolipoamide  (cytosol)
   Genes: WP_058523812.1

Subsystem: TCA cycle